Lipoprotein biosynthesis (signal peptide cleavage) in Bermanella marisrubri

Class: Protein modification. Proteins placed by automatic annotation (unreviewed entries).

Other members. Genes: lspA (RED65_07959, Q1N0B0)
